chlorogenic acid biosynthesis I

Organism: Boechera stricta
Source: BstrictaCyc enzyme list, placed on PMN pathways by enzyme name (computationally predicted pathway/genome database)

Identifier: PWY-6039
Pathway class: Cinnamate Biosynthesis
Linked pathways: (E)-4-coumaroyl-CoA -> phenylpropanoid biosynthesis, initial reactions
Evidence in the reference record: computational

Summary (from the reference record of this pathway):
Chlorogenic acids (CGAs) are a group of soluble phenolic compounds that are produced by a variety of plants, including Coffea canephora (robusta coffee). CGAs include esters formed between certain hydroxycinnamic acids and quinate or its derivative shikimate. The most common CGA compound is 5-caffeoylquinate (5-CQA) [PMID 17333503]. Other main groups of CGAs identified in green coffee beans include other CQA isomers, as well as dicaffeoylquinic and feruloylquinic acid isomers [PMID 12861362]. CGAs fulfil various physiological roles in plants. For example, they are known to be involved in the protection of plants from abiotic stresses such as UV damage and in increased resistance to bacterial infections [PMID 15107863]. Biosynthesis of 5-CQA can be catalyzed by the cytochrome P450 enzyme, CYP98A36. However, that enzyme can only hydroxylate the chlorogenic acid precursor 4-coumaroyl quinate. Another enzyme, CYP98A35, is able to metabolize both 4-coumaroyl quinate and 4-coumaroylshikimate with the same efficiency. CGA biosynthesis and accumulation occurred mainly in the shoot tip and in the phloem of the vascular bundles. The biosynthetic activity of chlorogenic acids was clearly reduced in ripening and ripe seeds, especially in Coffea canephora [PMID 18069248]. An alternate pathway for CGA biosynthesis is described in chlorogenic acid biosynthesis II.

Steps:
1. L-quinate + (E)-4-coumaroyl-CoA => trans-5-O-(4-coumaroyl)-D-quinate + coenzyme A (EC 2.3.1.133; RXN-2601)
   enzyme: hydroxycinnamoyl-CoA quinate hydroxycinnamoyltransferase, encoded by Bostr.26833s0469
2. shikimate + (E)-4-coumaroyl-CoA => 4-coumaroylshikimate + coenzyme A (EC 2.3.1.133; 2.3.1.133-RXN)
   enzyme: shikimate O-hydroxycinnamoyltransferase, encoded by Bostr.10199s0041, Bostr.7867s0769, Bostr.9638s0127, Bostr.6251s0089, Bostr.9637s0001, Bostr.0568s0138, Bostr.29827s0006, Bostr.23794s0067, Bostr.6864s0215, Bostr.6864s0217, Bostr.6864s0219, Bostr.13129s0181, Bostr.6758s0084
3. 4-coumaroylshikimate + NADPH + dioxygen + H+ => 5-O-caffeoylshikimate + NADP+ + H2O (EC 1.14.13.36; RXN-2581)
   enzyme: p-coumaroyl ester 3'-hydroxylase, encoded by Bostr.9345s0043, Bostr.13175s0106
4. 5-O-caffeoylshikimate + coenzyme A => (E)-caffeoyl-CoA + shikimate (EC 2.3.1; RXN-2621)
   no enzyme is linked to this step in the database
5. H+ + trans-5-O-(4-coumaroyl)-D-quinate + dioxygen + NADPH => chlorogenate + H2O + NADP+ (EC 1.14.13.36; 1.14.13.36-RXN)
   enzyme: trans-5-O-(4-coumaroyl)-D-quinate,NADPH:oxygen oxidoreductase (3-hydroxylating), encoded by Bostr.9345s0043, Bostr.13175s0106
   follows step 1
6. chlorogenate + coenzyme A <=> (E)-caffeoyl-CoA + L-quinate (EC 2.3.1; RXN-2622)
   no enzyme is linked to this step in the database
7. S-adenosyl-L-methionine + (E)-caffeoyl-CoA => H+ + feruloyl-CoA + S-adenosyl-L-homocysteine (EC 2.1.1.104; CAFFEOYL-COA-O-METHYLTRANSFERASE-RXN)
   enzyme: caffeoyl-CoA O-methyltransferase, encoded by Bostr.7867s0441, Bostr.15697s0015, Bostr.7867s1257, Bostr.13158s0204, Bostr.13158s0205, Bostr.26959s0103
   follows step 4

Genes (22): Bostr.26833s0469, Bostr.10199s0041, Bostr.7867s0769, Bostr.9638s0127, Bostr.6251s0089, Bostr.9637s0001, Bostr.0568s0138, Bostr.29827s0006, Bostr.23794s0067, Bostr.6864s0215, Bostr.6864s0217, Bostr.6864s0219, Bostr.13129s0181, Bostr.6758s0084, Bostr.9345s0043, Bostr.13175s0106, Bostr.7867s0441, Bostr.15697s0015, Bostr.7867s1257, Bostr.13158s0204, Bostr.13158s0205, Bostr.26959s0103
